L-lysine biosynthesis via DAP pathway in Sulfuritortus calidifontis

Class: Amino-acid biosynthesis. Proteins placed by automatic annotation (unreviewed entries).

Sub-pathway: (S)-tetrahydrodipicolinate from L-aspartate
Step 1 of 4: aspartate kinase (EC 2.7.2.4). Genes: EDC61_10474 (A0A4R3JWT5)
  L-aspartate + ATP = 4-phospho-L-aspartate + ADP [RHEA:23776]
Step 2 of 4: aspartate-semialdehyde dehydrogenase (EC 1.2.1.11). Genes: asd (EDC61_10367, A0A4R3JXA1)
  L-aspartate 4-semialdehyde + phosphate + NADP(+) = 4-phospho-L-aspartate + NADPH + H(+) [RHEA:24284]
Step 3 of 4: 4-hydroxy-tetrahydrodipicolinate synthase (EC 4.3.3.7). Genes: dapA (EDC61_101180, A0A4V2UR13)
  L-aspartate 4-semialdehyde + pyruvate = (2S,4S)-4-hydroxy-2,3,4,5-tetrahydrodipicolinate + H2O + H(+) [RHEA:34171]
Step 4 of 4: 4-hydroxy-tetrahydrodipicolinate reductase (EC 1.17.1.8). Genes: dapB (EDC61_103140, A0A4V6NYS2)
  (S)-2,3,4,5-tetrahydrodipicolinate + NADP(+) + H2O = (2S,4S)-4-hydroxy-2,3,4,5-tetrahydrodipicolinate + NADPH + H(+) [RHEA:35331]
  (S)-2,3,4,5-tetrahydrodipicolinate + NAD(+) + H2O = (2S,4S)-4-hydroxy-2,3,4,5-tetrahydrodipicolinate + NADH + H(+) [RHEA:35323]

Sub-pathway: LL-2,6-diaminopimelate from (S)-tetrahydrodipicolinate (succinylase route)
Step 1 of 3: 2,3,4,5-tetrahydropyridine-2,6-dicarboxylate N-succinyltransferase (EC 2.3.1.117). Genes: dapD (EDC61_11515, A0A4R3JT83)
  (S)-2,3,4,5-tetrahydrodipicolinate + succinyl-CoA + H2O = (S)-2-succinylamino-6-oxoheptanedioate + CoA [RHEA:17325]
Step 3 of 3: succinyl-diaminopimelate desuccinylase (EC 3.5.1.18). Genes: dapE (EDC61_109107, A0A4V2UQN1)
  N-succinyl-(2S,6S)-2,6-diaminopimelate + H2O = (2S,6S)-2,6-diaminopimelate + succinate [RHEA:22608]

Sub-pathway: DL-2,6-diaminopimelate from LL-2,6-diaminopimelate
Step 1 of 1: diaminopimelate epimerase (EC 5.1.1.7). Genes: dapF (EDC61_10640, A0A4R3JVS2)
  (2S,6S)-2,6-diaminopimelate = meso-2,6-diaminopimelate [RHEA:15393]

Sub-pathway: L-lysine from DL-2,6-diaminopimelate
Step 1 of 1: diaminopimelate decarboxylase (EC 4.1.1.20). Genes: lysA (EDC61_102128, A0A4R3K0C8)
  meso-2,6-diaminopimelate + H(+) = L-lysine + CO2 [RHEA:15101]
